Organism: Lichenibacterium ramalinae. Proteins placed by automatic annotation (unreviewed entries).

Member: thymidylate synthase (EC 2.1.1.45). Genes: thyA (D3272_03945, A0A4Q2RIW8)
  dUMP + (6R)-5,10-methylene-5,6,7,8-tetrahydrofolate = 7,8-dihydrofolate + dTMP [RHEA:12104]

Pathway: dTTP biosynthesis (pyrimidine metabolism) in Lichenibacterium ramalinae.
